Transport, extracellular in Meiothermus rufus DSM 22234
Subsystem of EMBL GEMs Meiothermus rufus DSM 22234, a genome-scale metabolic model of Meiothermus rufus DSM 22234. It holds 25 reactions and 18 genes.
The model file names no subsystems; reactions are grouped by the subsystem or pathway that their identifiers have in BiGG, VMH, KEGG or MetaCyc, so a group may be only a fragment of its pathway.

reaction | equation | compartment | EC | gene rule | PMID
Acetaldehyde reversible transport | Acetaldehyde [extracellular space] <=> Acetaldehyde [cytosol] | several | - | none (spontaneous) | -
Alpha ketoglutaratemalate transporter | 2-Oxoglutarate [cytosol] + L-Malate [extracellular space] <=> L-Malate [cytosol] + 2-Oxoglutarate [extracellular space] | several | - | WP_051195798.1 | -
L alanine reversible transport via proton symport | L-Alanine [extracellular space] + H+ [extracellular space] <=> L-Alanine [cytosol] + H+ [cytosol] | several | - | WP_027881924.1 | -
Alanine-Sodium symporter | L-Alanine [extracellular space] + Sodium [extracellular space] => L-Alanine [cytosol] + Sodium [cytosol] | several | - | WP_027881924.1 | -
Benzoate transport (diffusion) | Benzoate [extracellular space] <=> Benzoate [cytosol] | several | - | none (spontaneous) | -
Choline transport via proton symport | Choline [extracellular space] + H+ [extracellular space] <=> Choline [cytosol] + H+ [cytosol] | several | - | - | -
CO2 transporter via diffusion | CO2 [extracellular space] <=> CO2 [cytosol] | several | - | none (spontaneous) | -
M-diaminopimelic acid ABC transport | ATP [cytosol] + H2O [cytosol] + Meso-2,6-Diaminoheptanedioate [extracellular space] => Meso-2,6-Diaminoheptanedioate [cytosol] + ADP [cytosol] + H+ [cytosol] + Phosphate [cytosol] | several | - | - | -
Deoxyribose transport via ABC system | ATP [cytosol] + H2O [cytosol] + Deoxyribose [extracellular space] => ADP [cytosol] + H+ [cytosol] + Phosphate [cytosol] + Deoxyribose [cytosol] | several | - | - | -
Glyceraldehyde facilitated diffusion | D-Glyceraldehyde [extracellular space] <=> D-Glyceraldehyde [cytosol] | several | - | WP_027882142.1 | -
Glycerol transport via channel | Glycerol [cytosol] <=> Glycerol [extracellular space] | several | - | WP_027882142.1 | -
Glycine reversible transport via proton symport | Glycine [extracellular space] + H+ [extracellular space] <=> Glycine [cytosol] + H+ [cytosol] | several | - | WP_027881924.1 | -
H2O transport via diffusion | H2O [extracellular space] <=> H2O [cytosol] | several | - | WP_027882142.1 (can also be spontaneous) | -
H2St | Hydrogen sulfide [extracellular space] <=> Hydrogen sulfide [cytosol] | several | - | none (spontaneous) | -
Potassium reversible transport  via proton symport | H+ [extracellular space] + Potassium [extracellular space] => H+ [cytosol] + Potassium [cytosol] | several | - | WP_027883134.1 | -
Maltotetraose transport via ABC system | ATP [cytosol] + H2O [cytosol] + Maltotetraose [extracellular space] => ADP [cytosol] + H+ [cytosol] + Maltotetraose [cytosol] + Phosphate [cytosol] | several | 3.6.3 | WP_027882867.1 and WP_027883153.1 and WP_027883154.1 | -
D mannose transport in via proton symport | H+ [extracellular space] + D-Mannose [extracellular space] => H+ [cytosol] + D-Mannose [cytosol] | several | - | - | -
Sodium proton antiporter  HNA is 11 | Sodium [cytosol] + H+ [extracellular space] => H+ [cytosol] + Sodium [extracellular space] | several | - | WP_027881963.1 or WP_027881964.1 or WP_027881965.1 or WP_027881966.1 or WP_027881967.1 or WP_027881968.1 or WP_027881969.1 or WP_051195715.1 | -
Ammonia reversible transport | Ammonium [extracellular space] <=> Ammonium [cytosol] | several | - | WP_051195636.1 (can also be spontaneous) | -
O2 transport  diffusion | O2 [extracellular space] <=> O2 [cytosol] | several | - | none (spontaneous) | -
Phosphate reversible transport via symport | H+ [extracellular space] + Phosphate [extracellular space] <=> H+ [cytosol] + Phosphate [cytosol] | several | - | WP_027881424.1 | -
Pyridoxine transport via diffusion | Pyridoxine [extracellular space] <=> Pyridoxine [cytosol] | several | - | - | -
Spermidine transport out via proton antiport | Spermidine [cytosol] + H+ [extracellular space] => H+ [cytosol] + Spermidine [extracellular space] | several | - | WP_027882472.1 | -
Succinate transport via proton symport | H+ [extracellular space] + Succinate [extracellular space] <=> H+ [cytosol] + Succinate [cytosol] | several | - | - | -
Urea transport via facilitate diffusion | Urea [extracellular space] <=> Urea [cytosol] | several | - | WP_027882142.1 | -

Genes: WP_051195798.1, WP_027881924.1, WP_027882142.1, WP_027883134.1, WP_027882867.1, WP_027883153.1, WP_027883154.1, WP_027881963.1, WP_027881964.1, WP_027881965.1, WP_027881966.1, WP_027881967.1, WP_027881968.1, WP_027881969.1, WP_051195715.1, WP_051195636.1, WP_027881424.1, WP_027882472.1